Wybutosine-tRNA(Phe) biosynthesis in Oxylabes madagascariensis

Class: tRNA modification. Proteins placed by automatic annotation (unreviewed entries).

Member: tRNA(Phe) 7-[(3-amino-3-carboxypropyl)-4-demethylwyosine(37)-N(4)]-methyltransferase (EC 2.1.1.282). Genes: Tyw3 (OXYMAD_R07760, A0A7L2RB83)
  4-demethyl-7-[(3S)-3-amino-3-carboxypropyl]wyosine(37) in tRNA(Phe) + S-adenosyl-L-methionine = 7-[(3S)-3-amino-3-carboxypropyl]wyosine(37) in tRNA(Phe) + S-adenosyl-L-homocysteine + H(+) [RHEA:36635]
Member: tRNA(Phe) [7-(3-amino-3-carboxypropyl)wyosine(37)-O]-methyltransferase (EC 2.1.1.290); tRNA(Phe) {7-[3-amino-3-(methoxycarbonyl)propyl]wyosine(37)-N}-methoxycarbonyltransferase (EC 2.3.1.231). Genes: Lcmt2 (OXYMAD_R07792, A0A7L2QSC1)
  7-[(3S)-3-amino-3-carboxypropyl]wyosine(37) in tRNA(Phe) + S-adenosyl-L-methionine = 7-[(3S)-(3-amino-3-methoxycarbonyl)propyl]wyosine(37) in tRNA(Phe) + S-adenosyl-L-homocysteine [RHEA:36903]
  7-[(3S)-(3-amino-3-methoxycarbonyl)propyl]wyosine(37) in tRNA(Phe) + S-adenosyl-L-methionine + CO2 = wybutosine(37) in tRNA(Phe) + S-adenosyl-L-homocysteine + 2 H(+) [RHEA:37119]
